FAD biosynthesis in Paucilactobacillus oligofermentans DSM 15707 = LMG 22743

Class: Cofactor biosynthesis. Proteins placed by automatic annotation (unreviewed entries).

Sub-pathway: FAD from FMN
Step 1 of 1: FAD synthase (EC 2.7.7.2); riboflavin kinase (EC 2.7.1.26). Genes: FC70_GL001522 (A0A0R1RMD2)
  FMN + ATP + H(+) = FAD + diphosphate [RHEA:17237]
  riboflavin + ATP = FMN + ADP + H(+) [RHEA:14357]
